Organism: Ceratophyllum demersum
Source: MapMan bin assignment (PLAZA 5.0)

Genes assigned to this bin (2):
- CDE09G0492
- CDE09G0829

MapMan bin: DNA damage response > base excision repair (BER) > flap structure-specific endonuclease (FEN1)
Identifier: 14.5.8
Parent bin: DNA damage response > base excision repair (BER)
